Organism: Anthoceros agrestis
Source: MapMan bin assignment (PLAZA 5.0)

Genes assigned to this bin (1):
- AagrBONN_evm.TU.Sc2ySwM_228.2733

MapMan bin: Lipid metabolism > fatty acid biosynthesis > plastidial fatty acid synthase (ptFAS) system > ketoacyl-ACP synthase (ptKAS) activities > ketoacyl-ACP synthase I
Identifier: 5.1.4.2.1
Parent bin: Lipid metabolism > fatty acid biosynthesis > plastidial fatty acid synthase (ptFAS) system > ketoacyl-ACP synthase (ptKAS) activities
